MapMan bin: Enzyme classification > EC_1 oxidoreductases > EC_1.1 oxidoreductase acting on CH-OH group of donor
Species: Erigeron canadensis
Database: MapMan bin assignment (PLAZA 5.0)
Identifier: 50.1.1
Parent bin: Enzyme classification > EC_1 oxidoreductases

Genes assigned to this bin (100):
- ECA142G0002
- ECA232G0642
- ECA232G1409
- ECA232G1941
- ECA232G3018
- ECA232G3814
- ECA232G3922
- ECA232G4437
- ECA232G4575
- ECA232G4856
- ECA233G0004
- ECA233G0299
- ECA233G0930
- ECA233G0997
- ECA233G1569
- ECA233G1599
- ECA233G1955
- ECA233G1972
- ECA233G1981
- ECA233G2051
- ECA233G2949
- ECA233G3344
- ECA233G3550
- ECA233G4407
- ECA233G4561
- ECA233G4639
- ECA233G4934
- ECA233G5014
- ECA233G5297
- ECA233G5444
- ECA233G5989
- ECA233G6066
- ECA234G0621
- ECA234G1872
- ECA234G1925
- ECA234G2195
- ECA234G2287
- ECA234G2300
- ECA234G2495
- ECA234G3038
- ECA234G3287
- ECA234G4477
- ECA236G0475
- ECA236G2110
- ECA236G3525
- ECA236G3624
- ECA236G3948
- ECA236G4797
- ECA236G5109
- ECA238G0926
- ECA238G1582
- ECA238G1654
- ECA238G1663
- ECA238G1728
- ECA238G1781
- ECA238G1956
- ECA238G2278
- ECA238G2915
- ECA238G3186
- ECA238G3621
- ECA238G3676
- ECA238G4328
- ECA238G4698
- ECA240G0049
- ECA240G0239
- ECA240G0577
- ECA240G0868
- ECA240G1651
- ECA240G1784
- ECA240G2320
- ECA240G3143
- ECA240G3239
- ECA240G3420
- ECA246G0071
- ECA246G1541
- ECA246G1684
- ECA246G1687
- ECA246G1867
- ECA246G2125
- ECA246G2472
- ECA246G2535
- ECA246G2540
- ECA246G2736
- ECA246G3303
- ECA246G3900
- ECA246G4545
- ECA246G4664
- ECA246G4845
- ECA246G4977
- ECA246G5258
- ECA247G1238
- ECA247G2361
- ECA247G2374
- ECA247G2595
- ECA247G2842
- ECA248G0028
- ECA248G0771
- ECA248G2128
- ECA248G2471
- ECA248G2922
